One subsystem of EMBL GEMs Streptomyces melanosporofaciens DSM 40318, a genome-scale metabolic model of Streptomyces melanosporofaciens DSM 40318: 5 reactions and 5 genes.
The model file names no subsystems; reactions are grouped by the subsystem or pathway that their identifiers have in BiGG, VMH, KEGG or MetaCyc, so a group may be only a fragment of its pathway.

- Acetyl-CoA + Decanoyl CoA <-> 3-Oxododecanoyl-CoA + CoA in the cytosol. Acetyl CoA C acyltransferase  decanoyl CoA (EC 2.3.1.16), encoded by WP_093462389.1.
- Acetyl-CoA + Dodecanoyl CoA n C120CoA <-> 3-Oxotetradecanoyl-CoA + CoA in the cytosol. Acetyl CoA C acyltransferase  dodecanoyl CoA, encoded by WP_093462389.1.
- O2 + 2 2-Methylbutanoyl-CoA -> 2 H2O + 2 Trans-2-Methylbut-2-enoyl-CoA in the cytosol. Acyl CoA dehydrogenase  2 methylbutnoyl CoA (EC 1.3.99.2), encoded by WP_059142160.1 or WP_093467896.1 or WP_093467929.1.
- NAD+ + Decanoyl CoA <-> Trans-Dec-2-enoyl-CoA + H+ + NADH in the cytosol. Acyl CoA dehydrogenase  decanoyl CoA (EC 1.1.1, 1.3.99.3), encoded by WP_093470319.1.
- NAD+ + Dodecanoyl CoA n C120CoA <-> H+ + NADH + Trans Dodec 2 enoyl CoA in the cytosol. Acyl CoA dehydrogenase  dodecanoyl CoA, encoded by WP_093470319.1.

Genes: WP_093462389.1, WP_059142160.1, WP_093467896.1, WP_093467929.1, WP_093470319.1

Subsystem: Lipids